FAD biosynthesis in Mycoplasmopsis gallinacea

Class: Cofactor biosynthesis. Proteins placed by automatic annotation (unreviewed entries).

Sub-pathway: FAD from FMN
Step 1 of 1: FAD synthase (EC 2.7.7.2). Genes: ribF (NCTC10183_00116, A0A449A279)
  FMN + ATP + H(+) = FAD + diphosphate [RHEA:17237]
